Organism: Candidatus Izimaplasma bacterium HR1, genome GCA_000755705.1 (Mycoplasmota); 4 of 7 orthologous groups of one pathway present.

- NrdD, Anaerobic ribonucleoside-triphosphate reductase (COG1328; EC 1.1.98.6): KQ51_00120 (AIO18024.1, 602 aa)
  a ribonucleoside 5'-triphosphate + formate + H(+) = a 2'-deoxyribonucleoside 5'-triphosphate + CO2 + H2O
- Dut, dUTP pyrophosphatase (dUTPase) (COG0756; EC 3.6.1.23): KQ51_00023 (AIO17927.1, 147 aa)
  dUTP + H2O = dUMP + diphosphate + H(+)
- ThyA, Thymidylate synthase (COG0207; EC 2.1.1.45): KQ51_01281 (AIO19158.1, 293 aa)
  dUMP + (6R)-5,10-methylene-5,6,7,8-tetrahydrofolate = 7,8-dihydrofolate + dTMP
- Tmk, Thymidylate kinase (COG0125; EC 2.7.4.9): KQ51_00182 (AIO18085.1, 206 aa)
  dTMP + ATP = dTDP + ADP
Not found in this genome: Dcd (COG0717), Dut2 (COG4508), ThyX (COG1351)

Pathway or system: Thymidylate biosynthesis.
